Hydrogen sulfide biosynthesis in Pochonia chlamydosporia 170

Class: Sulfur metabolism. Proteins placed by automatic annotation (unreviewed entries).

Sub-pathway: sulfite from sulfate
Step 1 of 3: sulfate adenylyltransferase (EC 2.7.7.4); adenylyl-sulfate kinase (EC 2.7.1.25). Genes: MET3 (VFPPC_04607, A0A179FRY5)
  sulfate + ATP + H(+) = adenosine 5'-phosphosulfate + diphosphate [RHEA:18133]
  adenosine 5'-phosphosulfate + ATP = 3'-phosphoadenylyl sulfate + ADP + H(+) [RHEA:24152]
Step 2 of 3: adenylyl-sulfate kinase (EC 2.7.1.25). Genes: VFPPC_05510 (A0A179FF94)
  adenosine 5'-phosphosulfate + ATP = 3'-phosphoadenylyl sulfate + ADP + H(+) [RHEA:24152]
